GDP-L-fucose biosynthesis via de novo pathway in Flavivirga rizhaonensis

Class: Nucleotide-sugar biosynthesis. Proteins placed by automatic annotation (unreviewed entries).

Sub-pathway: GDP-L-fucose from GDP-alpha-D-mannose
Step 2 of 2: GDP-L-fucose synthase (EC 1.1.1.271). Genes: fcl (EM932_05415, A0A4S1E1R4), fcl (EM932_02510, A0A4S1E209)
  GDP-beta-L-fucose + NADP(+) = GDP-4-dehydro-alpha-D-rhamnose + NADPH + H(+) [RHEA:18885]
